Protein modification > phosphorylation > protein serine/threonine phosphatase superfamily > PPP Fe-Zn-dependent phosphatase families > PP5-class phosphatase
Beta vulgaris subsp. vulgaris, MapMan bin assignment (MapMan store resource 534)

Identifier: 18.4.25.1.4
Parent bin: Protein modification > phosphorylation > protein serine/threonine phosphatase superfamily > PPP Fe-Zn-dependent phosphatase families

Genes assigned to this bin (1):
- bv9_210500_nxpz
